ROS detoxification in Haemophilus parahaemolyticus CCUG 3716 3716T
Subsystem of AGORA2 Haemophilus parahaemolyticus CCUG 3716 3716T, a genome-scale metabolic model of Haemophilus parahaemolyticus CCUG 3716 3716T, version 2.01. It holds 3 reactions and 4 genes.
Reactions are grouped by the subsystem they have in other AGORA2 strains.

1. Superoxide Dismutase, EC 1.15.1.1
   2 H+ + 2 superoxide => Hydrogen peroxide + O2  (cytoplasm)
   Genes: B0185_RS08170 or B0185_RS07735
   KEGG R00275; MetaNetX MNXR104498

2. hydrogen peroxide reductase (thioredoxin), EC 1.11.1.7
   Hydrogen peroxide + Reduced thioredoxin => 2 H2O + Oxidized thioredoxin  (cytoplasm)
   Genes: B0185_RS08270
   MetaNetX MNXR84323

3. Hydrogen-Peroxide:Hydrogen-Peroxide Oxidoreductase Ec:1.11.1.6
   2 Hydrogen peroxide => 2 H2O + O2  (cytoplasm)
   Genes: B0185_RS07810
   MetaNetX MNXR1045

Genes: B0185_RS08170, B0185_RS07735, B0185_RS08270, B0185_RS07810